A KEGG organism pathway
Organism: Gemmatimonas groenlandica (Prokaryotes > Bacteria > Gemmatimonadota > Gemmatimonas)
Derived from the reference map by orthology, which does not show that the pathway is active here.
Only part of this genome's gene assignments is listed here.

Reaction sequence 1:
Step 1: Starch => D-Glucose 1-phosphate. Starch + Orthophosphate <=> Amylose + D-Glucose 1-phosphate (R02111, EC 2.4.1.1). Catalysed by glycogen phosphorylase: glgP (HKW67_07635); 4-alpha-glucanotransferase: malQ (HKW67_13100).
Step 2: D-Glucose 1-phosphate <=> D-Glucose 6-phosphate (R08639, EC 5.4.2.2). Catalysed by phosphoglucomutase: HKW67_20955; phosphomannomutase / phosphoglucomutase: HKW67_05805.

Further reactions:
- D-Glucose 1-phosphate => ADP-glucose. ATP + D-Glucose 1-phosphate <=> Diphosphate + ADP-glucose (R00948, EC 2.7.7.27). Catalysed by glucose-1-phosphate adenylyltransferase: glgC (HKW67_18435).
- Amylose <=> Starch (R02110, EC 2.4.1.18). Catalysed by 1,4-alpha-glucan branching enzyme: glgB (HKW67_00590).
- D-Glucose => D-Glucose 6-phosphate. ATP + D-Glucose <=> ADP + D-Glucose 6-phosphate (R00299, EC 2.7.1.2). Catalysed by glucokinase: HKW67_03315.
- D-Glucose 6-phosphate <=> D-Fructose 6-phosphate (R00771, EC 5.3.1.9). Catalysed by glucose-6-phosphate isomerase: HKW67_09075.
- Cellobiose => D-Glucose. Cellobiose + H2O <=> 2 D-Glucose (R00306, EC 3.2.1.21). Catalysed by beta-glucosidase: HKW67_02140.
- Cellodextrin => Cellobiose + D-Glucose. Cellodextrin + (n-2) H2O <=> (n-2) D-Glucose + Cellobiose (R02887, EC 3.2.1.21). Catalysed by beta-glucosidase: HKW67_02140.
- Maltose => D-Glucose + Amylose. Amylose + n D-Glucose <=> n Maltose (R05196, EC 2.4.1.25). Catalysed by 4-alpha-glucanotransferase: malQ.
- D-Fructose => D-Fructose 6-phosphate. ATP + D-Fructose <=> ADP + D-Fructose 6-phosphate (R00760, EC 2.7.1.4). Catalysed by fructokinase: HKW67_08290.
- beta-D-Glucoside => D-Glucose. beta-D-Glucoside + H2O <=> D-Glucose + ROH (R03527, EC 3.2.1.21). Catalysed by beta-glucosidase: HKW67_02140.

The pathway described above: Starch and sucrose metabolism - Gemmatimonas groenlandica
KEGG pathway ggr00500
Class: Metabolism > Carbohydrate metabolism

Modules complete in this genome:
- Glycogen biosynthesis, glucose-1P => glycogen/starch (M00854)
